Organism: Helianthus annuus
Source: MapMan bin assignment (PLAZA 5.0)

Genes assigned to this bin (3):
- HanXRQChr01g0027751
- HanXRQChr15g0491571
- HanXRQChr16g0526221

MapMan bin: Protein biosynthesis > ribosome biogenesis > large ribosomal subunit (LSU) > LSU processome > pre-60S ribosomal subunit nuclear export > export factor (Bud20)
Identifier: 17.1.2.2.2.3
Parent bin: Protein biosynthesis > ribosome biogenesis > large ribosomal subunit (LSU) > LSU processome > pre-60S ribosomal subunit nuclear export
